Pathway: Mismatch repair - Caldicellulosiruptor obsidiansis
KEGG pathway cob03430
Organism: Caldicellulosiruptor obsidiansis (Prokaryotes > Bacteria > other Bacillota > Caldicellulosiruptor)
Derived from the reference map by orthology, which does not show that the pathway is active here.
Class: Genetic Information Processing > Replication and repair

DNA mismatch repair (MMR) is a highly conserved biological pathway that plays a key role in maintaining genomic stability. MMR corrects DNA mismatches generated during DNA replication, thereby preventing mutations from becoming permanent in dividing cells. MMR also suppresses homologous recombination and was recently shown to play a role in DNA damage signaling. Defects in MMR are associated with genome-wide instability, predisposition to certain types of cancer including HNPCC, resistance to certain chemotherapeutic agents, and abnormalities in meiosis and sterility in mammalian systems. The Escherichia coli MMR pathway has been extensively studied and is well characterized. In E. coli, the mismatch-activated MutS-MutL-ATP complex licenses MutH to incise the nearest unmethylated GATC sequence. UvrD and an exonuclease generate a gap. This gap is filled by pol III and DNA ligase. The GATC sites are then methylated by Dam. Several human MMR proteins have been identified based on their homology to E. coli MMR proteins. These include human homologs of MutS and MutL. Although E. coli MutS and MutL proteins are homodimers, human MutS and MutL homologs are heterodimers. The role of hemimethylated dGATC sites as a signal for strand discrimination is not conserved from E. coli to human. Human MMR is presumed to be nick-directed in vivo, and is thought to discriminate daughter and template strands using a strand-specific nick.

Genes
* COB47_1054: DNA mismatch repair protein MutS [K03555]
* COB47_0940: MutS2 family protein [K07456]
* COB47_1055: DNA mismatch repair protein MutL [K03572]
* COB47_1272: UvrD/REP helicase [K03657; EC 5.6.2.4]
* COB47_1511: exodeoxyribonuclease VII, large subunit [K03601; EC 3.1.11.6]
* COB47_1510: exodeoxyribonuclease VII, small subunit [K03602; EC 3.1.11.6]
* COB47_0637: single-stranded-DNA-specific exonuclease RecJ [K07462; EC 3.1.-.-]
* COB47_1873: single-strand binding protein [K03111]
* COB47_1295: DNA polymerase III, alpha subunit [K02337; EC 2.7.7.7]
* COB47_1619: DNA polymerase III, alpha subunit [K03763; EC 2.7.7.7]
* COB47_0004: DNA polymerase III, beta subunit [K02338; EC 2.7.7.7]
* COB47_1884: DNA polymerase III, subunits gamma and tau [K02343; EC 2.7.7.7]
* COB47_1728: DNA polymerase III, delta subunit [K02340; EC 2.7.7.7]
* COB47_0465: DNA-directed DNA polymerase [K02341; EC 2.7.7.7]
* COB47_0964: DNA ligase, NAD-dependent [K01972; EC 6.5.1.2]
* COB47_0973: DNA adenine methylase [K06223; EC 2.1.1.72]
